A KEGG organism pathway
Organism: Mycolicibacterium hassiacum (Prokaryotes > Bacteria > Actinomycetota > Mycolicibacterium)
Projected from a reference pathway through KEGG orthologs, so not all of it need apply to this organism.

Reaction sequence 1
1) L-Methionine => S-Adenosyl-L-methionine. Orthophosphate + Diphosphate + S-Adenosyl-L-methionine <=> ATP + L-Methionine + H2O (R00177, EC 2.5.1.6). Catalysed by S-adenosylmethionine synthetase: metK (MHAS_02181).
2) S-Adenosyl-L-methionine => S-Adenosyl-L-homocysteine. S-Adenosyl-L-methionine + DNA cytosine <=> S-Adenosyl-L-homocysteine + 5-Methylcytosine in DNA (R04858, EC 2.1.1.37). Catalysed by DNA (cytosine-5)-methyltransferase 1: ydiO (MHAS_04558).
3) S-Adenosyl-L-homocysteine => L-Homocysteine. S-Adenosyl-L-homocysteine + H2O <=> Adenosine + L-Homocysteine (R00192, EC 3.13.2.1). Catalysed by adenosylhomocysteinase: ahcY (MHAS_00516).
4) L-Serine + L-Homocysteine => L-Cystathionine. L-Serine + L-Homocysteine <=> L-Cystathionine + H2O (R01290, EC 4.2.1.22). Catalysed by cystathionine beta-synthase: cbs (MHAS_03247).

Reaction sequence 2 (genes listed for only part of it)
1) L-Aspartate => 4-Phospho-L-aspartate. ATP + L-Aspartate <=> ADP + 4-Phospho-L-aspartate (R00480, EC 2.7.2.4). Catalysed by aspartate kinase: ask (MHAS_03919).
2) 4-Phospho-L-aspartate => L-Aspartate 4-semialdehyde. L-Aspartate 4-semialdehyde + Orthophosphate + NADP+ <=> 4-Phospho-L-aspartate + NADPH + H+ (R02291, EC 1.2.1.11). Catalysed by aspartate-semialdehyde dehydrogenase: asd (MHAS_03918).
3) L-Aspartate 4-semialdehyde <=> L-Homoserine. L-Homoserine + NAD+ <=> L-Aspartate 4-semialdehyde + NADH + H+ (R01773, EC 1.1.1.3). Catalysed by homoserine dehydrogenase: hom (MHAS_02717). Alternatively: L-Homoserine + NADP+ <=> L-Aspartate 4-semialdehyde + NADPH + H+ (R01775, EC 1.1.1.3). Catalysed by homoserine dehydrogenase: hom.
4) L-Homoserine <=> O-Succinyl-L-homoserine. Succinyl-CoA + L-Homoserine <=> CoA + O-Succinyl-L-homoserine (R01777, EC 2.3.1.46). Catalysed by homoserine O-acetyltransferase/O-succinyltransferase: metX_1 (MHAS_00065), metX_2 (MHAS_00417).
5) O-Succinyl-L-homoserine => L-Cystathionine. O-Succinyl-L-homoserine + L-Cysteine <=> L-Cystathionine + Succinate (R03260, EC 2.5.1.48). Catalysed by cystathionine gamma-synthase: metB (MHAS_03243).
6) From the product of step 3: L-Homoserine => O-Phospho-L-homoserine. ATP + L-Homoserine <=> ADP + O-Phospho-L-homoserine (R01771, EC 2.7.1.39). Catalysed by homoserine kinase: thrB (MHAS_02715).
7) O-Phospho-L-homoserine => L-Cystathionine. Reaction R13363. No gene is listed for this step.
8) L-Cystathionine => L-Homocysteine. Reaction R01286. No gene is listed for this step.
9) L-Homocysteine => L-Methionine. 5-Methyltetrahydrofolate + L-Homocysteine <=> Tetrahydrofolate + L-Methionine (R00946, EC 2.1.1.13). Catalysed by 5-methyltetrahydrofolate--homocysteine methyltransferase: metH (MHAS_01580).

Further reactions
  5'-Methylthioadenosine => S-Methyl-5-thio-D-ribose 1-phosphate. 5'-Methylthioadenosine + Orthophosphate <=> Adenine + S-Methyl-5-thio-D-ribose 1-phosphate (R01402, EC 2.4.2.28). Catalysed by 5'-methylthioadenosine phosphorylase: mtnP (MHAS_04906); purine-nucleoside/S-methyl-5'-thioadenosine phosphorylase / adenosine deaminase: MHAS_01551.
  L-Cystathionine <=> L-Cysteine. L-Cystathionine + H2O <=> L-Cysteine + Ammonia + 2-Oxobutanoate (R01001, EC 4.4.1.1). Catalysed by cystathionine gamma-lyase: metC (MHAS_00957).
  O-Acetyl-L-serine + Hydrogen sulfide => L-Cysteine. O-Acetyl-L-serine + Hydrogen sulfide <=> L-Cysteine + Acetate (R00897, EC 2.5.1.47). Catalysed by cysteine synthase: sbnA (MHAS_03882).
  Methanethiol => L-Methionine. O-Acetyl-L-homoserine + Methanethiol <=> L-Methionine + Acetate (R00651, EC 2.5.1.49). Catalysed by O-acetylhomoserine (thiol)-lyase: megL (MHAS_00418).
  L-Homoserine => O-Acetyl-L-homoserine. Acetyl-CoA + L-Homoserine <=> CoA + O-Acetyl-L-homoserine (R01776, EC 2.3.1.31). Catalysed by homoserine O-acetyltransferase/O-succinyltransferase: metX_1, metX_2.
  O-Acetyl-L-homoserine => L-Homocysteine. O-Acetyl-L-homoserine + Hydrogen sulfide <=> L-Homocysteine + Acetate (R01287, EC 2.5.1.49). Catalysed by O-acetylhomoserine (thiol)-lyase: megL.
  O-Acetyl-L-homoserine => L-Homocysteine. O-Acetyl-L-homoserine + Thiosulfate + Thioredoxin + H+ <=> L-Homocysteine + Sulfite + Thioredoxin disulfide + Acetate (R02026). Catalysed by cystathionine gamma-synthase: metB; O-acetylhomoserine (thiol)-lyase: megL.
  O-Acetyl-L-homoserine => L-Cystathionine. O-Acetyl-L-homoserine + L-Cysteine <=> L-Cystathionine + Acetate (R03217, EC 2.5.1.48). Catalysed by cystathionine gamma-synthase: metB.
  O-Succinyl-L-homoserine => 2-Oxobutanoate. O-Succinyl-L-homoserine + H2O <=> 2-Oxobutanoate + Succinate + Ammonia (R00999, EC 2.5.1.48). Catalysed by cystathionine gamma-synthase: metB.
  2-Oxobutanoate <=> (S)-2-Aminobutanoate. (S)-2-Aminobutanoate + 2-Oxoglutarate <=> 2-Oxobutanoate + L-Glutamate (R10991, EC 2.6.1.42). Catalysed by branched-chain amino acid aminotransferase: ilvE (MHAS_01498).
  (S)-2-Aminobutanoate => gamma-L-Glutamyl-L-2-aminobutyrate. ATP + L-Glutamate + (S)-2-Aminobutanoate <=> ADP + Orthophosphate + gamma-L-Glutamyl-L-2-aminobutyrate (R10993, EC 6.3.2.2). Catalysed by glutamate---cysteine ligase: egtA (MHAS_03909).
  O-Succinyl-L-homoserine => L-Homocysteine. O-Succinyl-L-homoserine + Hydrogen sulfide <=> L-Homocysteine + Succinate (R01288, EC 2.5.1.48, 2.5.1.-). Catalysed by cystathionine gamma-synthase: metB; O-succinylhomoserine sulfhydrylase: metZ (MHAS_04709).
  L-Cysteine <=> Pyruvate. L-Cysteine + H2O <=> Hydrogen sulfide + Pyruvate + Ammonia (R00782, EC 4.4.1.1, 4.4.1.28). Catalysed by cystathionine gamma-lyase: metC; L-cysteine desulfidase: sbnA.
  Mercaptopyruvate => Pyruvate. Mercaptopyruvate + Thioredoxin <=> Hydrogen sulfide + Pyruvate + Thioredoxin disulfide (R03105, EC 2.8.1.2). Catalysed by thiosulfate/3-mercaptopyruvate sulfurtransferase: sseA (MHAS_00487), MHAS_03597, sseB (MHAS_03790).
  L-Cystine => Thiocysteine. L-Cystine + H2O <=> Pyruvate + Ammonia + Thiocysteine (R02408, EC 4.4.1.1). Catalysed by cystathionine gamma-lyase: metC.
  O-Phospho-L-serine <=> 3-Phosphonooxypyruvate. O-Phospho-L-serine + 2-Oxoglutarate <=> 3-Phosphonooxypyruvate + L-Glutamate (R04173, EC 2.6.1.52). Catalysed by phosphoserine aminotransferase: serC (MHAS_03507).
  3-Phosphonooxypyruvate <=> 3-Phospho-D-glycerate. 3-Phospho-D-glycerate + NAD+ <=> 3-Phosphonooxypyruvate + NADH + H+ (R01513, EC 1.1.1.95). Catalysed by D-3-phosphoglycerate dehydrogenase / 2-oxoglutarate reductase: MHAS_00748, serA (MHAS_00942).
  O-Phospho-L-serine => L-Cysteine. O-Phospho-L-serine + Hydrogen sulfide <=> L-Cysteine + Orthophosphate (R07274, EC 2.5.1.47). Catalysed by cysteine synthase: sbnA.
  (2R)-3-Sulfolactate <=> 3-Sulfopyruvate. (2R)-3-Sulfolactate + NAD+ <=> 3-Sulfopyruvate + NADH + H+ (R07136, EC 1.1.1.37). Catalysed by malate dehydrogenase: mdh (MHAS_02813).

Compounds on the reference map, across all species
S-Adenosyl-L-methionine; S-Adenosyl-L-homocysteine; Pyruvate; L-Alanine; L-Aspartate; Glutathione; Sulfate; L-Serine; L-Methionine; Sulfite; L-Cysteine; 2-Oxobutanoate; L-Homocysteine; 5'-Methylthioadenosine; 3-Phospho-D-glycerate; L-Homoserine; Hydrogen sulfide; Methanethiol; L-Aspartate 4-semialdehyde; L-Cystine; L-Cysteate; 3-Sulfino-L-alanine; D-Cysteine; Mercaptopyruvate; O-Acetyl-L-serine; O-Phospho-L-serine; O-Acetyl-L-homoserine; O-Succinyl-L-homoserine; S-Adenosylmethioninamine; 4-Methylthio-2-oxobutanoic acid; 1-Aminocyclopropane-1-carboxylate; L-Homocystine; Thiocysteine; Dehydroalanine; L-Cystathionine; (S)-2-Aminobutanoate; L-Methionine S-oxide; 4-Phospho-L-aspartate; 5-Methylthio-D-ribose; N-Formylmethionine; 3-Phosphonooxypyruvate; S-Inosyl-L-homocysteine; S-Ribosyl-L-homocysteine; S-Methyl-5-thio-D-ribose 1-phosphate; S-Methyl-5-thio-D-ribulose 1-phosphate; Nicotianamine; Aminoacyl-L-methionine; S-Glutathionyl-L-cysteine; 3-Sulfinylpyruvate; 3-Sulfopyruvate; 3-Mercaptolactate; S-Sulfo-L-cysteine; Ethylene; 3-(Methylthio)propanoate; Sulfur dioxide; 1-Deoxy-D-xylulose 5-phosphate; HSO3-; (S)-3-Sulfolactate; (2R)-3-Sulfolactate; 1,2-Dihydroxy-5-(methylthio)pent-1-en-3-one; 2,3-Diketo-5-methylthiopentyl-1-phosphate; 2-Hydroxy-3-keto-5-methylthiopentenyl-1-phosphate; N-Acyl-L-homoserine lactone; 5'-S-Methyl-5'-thioinosine; gamma-L-Glutamyl-L-2-aminobutyrate; Ophthalmate; S-Methyl-1-thio-D-xylulose 5-phosphate

This pathway is Cysteine and methionine metabolism - Mycolicibacterium hassiacum.
KEGG pathway mhas00270
Class: Metabolism > Amino acid metabolism

Cysteine and methionine are sulfur-containing amino acids. Cysteine is synthesized from serine through different pathways in different organism groups. In bacteria and plants, cysteine is converted from serine (via acetylserine) by transfer of hydrogen sulfide. In animals, methionine-derived homocysteine is used as sulfur source and its condensation product with serine (cystathionine) is converted to cysteine. Cysteine is metabolized to pyruvate in multiple routes. Methionine is an essential amino acid, which animals cannot synthesize. In bacteria and plants, methionine is synthesized from aspartate. S-Adenosylmethionine (SAM), synthesized from methionine and ATP, is a methyl group donor in many important transfer reactions including DNA methylation for regulation of gene expression. SAM may also be used to regenerate methionine in the methionine salvage pathway.

Modules complete in this genome
  Methionine degradation (M00035)
  Cysteine biosynthesis, homocysteine + serine => cysteine (M00338)

Related pathways
  Glycolysis / Gluconeogenesis; Alanine, aspartate and glutamate metabolism; Glycine, serine and threonine metabolism; Valine, leucine and isoleucine biosynthesis; Taurine and hypotaurine metabolism; Glutathione metabolism; Pyruvate metabolism; Propanoate metabolism; Pantothenate and CoA biosynthesis; Terpenoid backbone biosynthesis; Sulfur metabolism
